Organism: Indibacter alkaliphilus LW1. Proteins placed by automatic annotation (unreviewed entries).

Sub-pathway: sirohydrochlorin from precorrin-2
Step 1 of 1: precorrin-2 dehydrogenase (EC 1.3.1.76). Genes: A33Q_0223 (S2DLV1)
  precorrin-2 + NAD(+) = sirohydrochlorin + NADH + 2 H(+) [RHEA:15613]

Pathway: siroheme biosynthesis (porphyrin-containing compound metabolism) in Indibacter alkaliphilus LW1.
